# Photosynthesis > photophosphorylation > photosystem II > repair and reassembly cycle > protease (FtsH2/8)

Organism: Cucumis sativus L.
Source: MapMan bin assignment (PLAZA 5.0)

Genes assigned to this bin (2):
- CsaV3_5G038040
- CsaV3_7G005790

Identifier: 1.1.1.4.2
Parent bin: Photosynthesis > photophosphorylation > photosystem II > repair and reassembly cycle
